Lelliottia_amnigena_S43_bc43_testmultiplegenomes (TheMEMOLab/SalmonMicrobialGenomeAtlas_SMGA): Pyrimidine synthesis
Organism: Lelliottia amnigena
22 reactions and 19 genes.

1. Carbamoyl-Phosphate Synthase (Glutamine-Hydrolysing) (CBPS), EC 6.3.5.5
   2 ATP + L-glutamine + H2O + Bicarbonate => 2 ADP + Carbamoyl phosphate + L-glutamate + 2 H+ + phosphate  (cytosol)
   Genes: Lelliottia_amnigena_S43_bc43__testmultiplegenomes.RAST.CDS.5580 and Lelliottia_amnigena_S43_bc43__testmultiplegenomes.RAST.CDS.5581

2. aspartate carbamoyltransferase (ASPCT), EC 2.1.3.2
   L-aspartate + Carbamoyl phosphate => N-Carbamoyl-L-aspartate + H+ + phosphate  (cytosol)
   Genes: (Lelliottia_amnigena_S43_bc43__testmultiplegenomes.RAST.CDS.5352 or Lelliottia_amnigena_S43_bc43__testmultiplegenomes.RAST.CDS.5350 or Lelliottia_amnigena_S43_bc43__testmultiplegenomes.RAST.CDS.5351) or (Lelliottia_amnigena_S43_bc43__testmultiplegenomes.RAST.CDS.5349 or Lelliottia_amnigena_S43_bc43__testmultiplegenomes.RAST.CDS.5348)

3. Dihydroorotase (DHORTS), EC 3.5.2.3
   (S)-dihydroorotate + H2O <=> N-Carbamoyl-L-aspartate + H+  (cytosol)
   Genes: Lelliottia_amnigena_S43_bc43__testmultiplegenomes.RAST.CDS.7260 or Lelliottia_amnigena_S43_bc43__testmultiplegenomes.RAST.CDS.7261

4. CTP Synthase (Glutamine) (CTPS2), EC 6.3.4.2
   ATP + L-glutamine + H2O + UTP => ADP + CTP + L-glutamate + 2 H+ + phosphate  (cytosol)
   Genes: Lelliottia_amnigena_S43_bc43__testmultiplegenomes.RAST.CDS.3233 or Lelliottia_amnigena_S43_bc43__testmultiplegenomes.RAST.CDS.3232

5. dihydoorotic acid dehydrogenase (quinone8) (DHORD2)
   (S)-dihydroorotate + Ubiquinone-8 => Orotate + Ubiquinol-8  (cytosol)
   Genes: Lelliottia_amnigena_S43_bc43__testmultiplegenomes.RAST.CDS.7036 or Lelliottia_amnigena_S43_bc43__testmultiplegenomes.RAST.CDS.7037

6. Orotidine-5-phosphate pyrophosphate phosphoribosyltransferase (OROTPT)
   Orotate + 5-Phospho-alpha-D-ribose 1-diphosphate => Orotidine 5-phosphate + Diphosphate  (cytosol)
   Genes: Lelliottia_amnigena_S43_bc43__testmultiplegenomes.RAST.CDS.505 or Lelliottia_amnigena_S43_bc43__testmultiplegenomes.RAST.CDS.504

7. Orotidine-5-Phosphate Decarboxylase (OMPDC), EC 4.1.1.23
   H+ + Orotidine 5-phosphate => CO2 + UMP  (cytosol)
   Genes: Lelliottia_amnigena_S43_bc43__testmultiplegenomes.RAST.CDS.2065 or Lelliottia_amnigena_S43_bc43__testmultiplegenomes.RAST.CDS.2064

8. dihydroorotic acid (menaquinone-8) (DHORD5)
   (S)-dihydroorotate + Menaquinone 8 => Menaquinol 8 + Orotate  (cytosol)
   Genes: Lelliottia_amnigena_S43_bc43__testmultiplegenomes.RAST.CDS.7036 or Lelliottia_amnigena_S43_bc43__testmultiplegenomes.RAST.CDS.7037

9. Uridine Kinase (ATP:Uridine) (URIK1), EC 2.7.1.213, 2.7.1.48
   ATP + Uridine => ADP + H+ + UMP  (cytosol)
   Genes: Lelliottia_amnigena_S43_bc43__testmultiplegenomes.RAST.CDS.1095 or Lelliottia_amnigena_S43_bc43__testmultiplegenomes.RAST.CDS.1094

10. cytidine kinase (dCTP:Cytidine) (URIK10)
   Cytidine + dCTP => CMP + dCDP + H+  (cytosol)
   Genes: Lelliottia_amnigena_S43_bc43__testmultiplegenomes.RAST.CDS.1094 or Lelliottia_amnigena_S43_bc43__testmultiplegenomes.RAST.CDS.1095

11. cytidine kinase (dUTP:Cytidine) (URIK11)
   Cytidine + dUTP => CMP + dUDP + H+  (cytosol)
   Genes: Lelliottia_amnigena_S43_bc43__testmultiplegenomes.RAST.CDS.1094 or Lelliottia_amnigena_S43_bc43__testmultiplegenomes.RAST.CDS.1095

12. cytidine kinase (dATP:Cytidine) (URIK12)
   Cytidine + dATP => CMP + dADP + H+  (cytosol)
   Genes: Lelliottia_amnigena_S43_bc43__testmultiplegenomes.RAST.CDS.1094 or Lelliottia_amnigena_S43_bc43__testmultiplegenomes.RAST.CDS.1095

13. cytidine kinase (dGTP:Cytidine) (URIK13)
   Cytidine + dGTP => CMP + dGDP + H+  (cytosol)
   Genes: Lelliottia_amnigena_S43_bc43__testmultiplegenomes.RAST.CDS.1095 or Lelliottia_amnigena_S43_bc43__testmultiplegenomes.RAST.CDS.1094

14. cytidine kinase (dTTP:Cytidine) (URIK14)
   Cytidine + dTTP => CMP + dTDP + H+  (cytosol)
   Genes: Lelliottia_amnigena_S43_bc43__testmultiplegenomes.RAST.CDS.1095 or Lelliottia_amnigena_S43_bc43__testmultiplegenomes.RAST.CDS.1094

15. uridine kinase (GTP:Uridine) (URIK2), EC 2.7.1.48
   GTP + Uridine => GDP + H+ + UMP  (cytosol)
   Genes: Lelliottia_amnigena_S43_bc43__testmultiplegenomes.RAST.CDS.1095 or Lelliottia_amnigena_S43_bc43__testmultiplegenomes.RAST.CDS.1094

16. uridine kinase (ITP:Uridine) (URIK3), EC 2.7.1.48
   ITP(3-) + Uridine => H+ + IDP(3-) + UMP  (cytosol)
   Genes: Lelliottia_amnigena_S43_bc43__testmultiplegenomes.RAST.CDS.1094 or Lelliottia_amnigena_S43_bc43__testmultiplegenomes.RAST.CDS.1095

17. uridine kinase (UTP:Uridine) (URIK4)
   Uridine + UTP => H+ + UDP + UMP  (cytosol)
   Genes: Lelliottia_amnigena_S43_bc43__testmultiplegenomes.RAST.CDS.1094 or Lelliottia_amnigena_S43_bc43__testmultiplegenomes.RAST.CDS.1095

18. uridine kinase (dCTP:Uridine) (URIK5)
   dCTP + Uridine => dCDP + H+ + UMP  (cytosol)
   Genes: Lelliottia_amnigena_S43_bc43__testmultiplegenomes.RAST.CDS.1095 or Lelliottia_amnigena_S43_bc43__testmultiplegenomes.RAST.CDS.1094

19. uridine kinase (dUTP:Uridine) (URIK6)
   dUTP + Uridine => dUDP + H+ + UMP  (cytosol)
   Genes: Lelliottia_amnigena_S43_bc43__testmultiplegenomes.RAST.CDS.1095 or Lelliottia_amnigena_S43_bc43__testmultiplegenomes.RAST.CDS.1094

20. uridine kinase (dATP:Uridine) (URIK7)
   dATP + Uridine => dADP + H+ + UMP  (cytosol)
   Genes: Lelliottia_amnigena_S43_bc43__testmultiplegenomes.RAST.CDS.1095 or Lelliottia_amnigena_S43_bc43__testmultiplegenomes.RAST.CDS.1094

21. uridine kinase (dGTP:Uridine) (URIK8)
   dGTP + Uridine => dGDP + H+ + UMP  (cytosol)
   Genes: Lelliottia_amnigena_S43_bc43__testmultiplegenomes.RAST.CDS.1095 or Lelliottia_amnigena_S43_bc43__testmultiplegenomes.RAST.CDS.1094

22. uridine kinase (dTTP:Uridine) (URIK9)
   dTTP + Uridine => dTDP + H+ + UMP  (cytosol)
   Genes: Lelliottia_amnigena_S43_bc43__testmultiplegenomes.RAST.CDS.1094 or Lelliottia_amnigena_S43_bc43__testmultiplegenomes.RAST.CDS.1095

Genes: Lelliottia_amnigena_S43_bc43__testmultiplegenomes.RAST.CDS.5352, Lelliottia_amnigena_S43_bc43__testmultiplegenomes.RAST.CDS.5350, Lelliottia_amnigena_S43_bc43__testmultiplegenomes.RAST.CDS.5351, Lelliottia_amnigena_S43_bc43__testmultiplegenomes.RAST.CDS.5349, Lelliottia_amnigena_S43_bc43__testmultiplegenomes.RAST.CDS.5348, Lelliottia_amnigena_S43_bc43__testmultiplegenomes.RAST.CDS.5580, Lelliottia_amnigena_S43_bc43__testmultiplegenomes.RAST.CDS.5581, Lelliottia_amnigena_S43_bc43__testmultiplegenomes.RAST.CDS.3233, Lelliottia_amnigena_S43_bc43__testmultiplegenomes.RAST.CDS.3232, Lelliottia_amnigena_S43_bc43__testmultiplegenomes.RAST.CDS.7036, Lelliottia_amnigena_S43_bc43__testmultiplegenomes.RAST.CDS.7037, Lelliottia_amnigena_S43_bc43__testmultiplegenomes.RAST.CDS.7260, Lelliottia_amnigena_S43_bc43__testmultiplegenomes.RAST.CDS.7261, Lelliottia_amnigena_S43_bc43__testmultiplegenomes.RAST.CDS.2065, Lelliottia_amnigena_S43_bc43__testmultiplegenomes.RAST.CDS.2064, Lelliottia_amnigena_S43_bc43__testmultiplegenomes.RAST.CDS.505, Lelliottia_amnigena_S43_bc43__testmultiplegenomes.RAST.CDS.504, Lelliottia_amnigena_S43_bc43__testmultiplegenomes.RAST.CDS.1095, Lelliottia_amnigena_S43_bc43__testmultiplegenomes.RAST.CDS.1094